7,8-dihydroneopterin triphosphate biosynthesis in Tatumella morbirosei

Class: Cofactor biosynthesis. Proteins placed by automatic annotation (unreviewed entries).

Sub-pathway: 7,8-dihydroneopterin triphosphate from GTP
Step 1 of 1: GTP cyclohydrolase I (EC 3.5.4.16). Genes: folE (HA49_15910, A0A095T6R3), folE2 (HA49_15330, A0A095UCJ1)
  GTP + H2O = 7,8-dihydroneopterin 3'-triphosphate + formate + H(+) [RHEA:17473]
